Nucleotide interconversion in Bacteroides uniformis ERR1022271
Subsystem of AGORA2 Bacteroides uniformis ERR1022271, a genome-scale metabolic model of Bacteroides uniformis ERR1022271, version 2.01. It holds 47 reactions and 27 genes.

1. 2,3-Cyclic UMP 3-nucleotidohydrolase, EC 3.1.4.16
   2,3-cyclic UMP(1-) + H2O → 3-UMP(2-) + H+  (cytosol)
   Genes: ERR1022271.contigs.RAST.CDS.1168

2. 2,3-Cyclic CMP 3-nucleotidohydrolase, EC 3.1.4.16
   2,3-Cyclic CMP + H2O → 3-cmp + H+  (cytosol)
   Genes: ERR1022271.contigs.RAST.CDS.1168

3. 2,3-Cyclic AMP 3-nucleotidohydrolase, EC 3.1.4.16
   2,3-Cyclic AMP + H2O → 3-AMP(2-) + H+  (cytosol)
   Genes: ERR1022271.contigs.RAST.CDS.1168

4. 2,3-Cyclic GMP 3-nucleotidohydrolase, EC 3.1.4.16
   2,3-Cyclic GMP + H2O → 3-GMP + H+  (cytosol)
   Genes: ERR1022271.contigs.RAST.CDS.1168

5. Adenylate Kinase, EC 2.7.4.3
   AMP + ATP ⇌ 2 ADP  (cytosol)
   Genes: ERR1022271.contigs.RAST.CDS.1825

6. ADPribose Diphosphatase, EC 3.6.1.13
   ADPribose + H2O → AMP + 2 H+ + alpha-D-Ribose 5-phosphate  (cytosol)
   Genes: ERR1022271.contigs.RAST.CDS.2971

7. Adenylosuccinate Synthase, EC 6.3.4.4
   L-aspartate + GTP + IMP → N6-(1,2-Dicarboxyethyl)-AMP + GDP + 2 H+ + phosphate  (cytosol)
   Genes: ERR1022271.contigs.RAST.CDS.1286

8. AMP nucleosidase, EC 3.2.2.4
   AMP + H2O → Adenine + alpha-D-Ribose 5-phosphate  (cytosol)
   Genes: ERR1022271.contigs.RAST.CDS.2566

9. Purine-Nucleoside Phosphorylase (Adenosine), EC 2.4.2.1
   Adenosine + phosphate ⇌ Adenine + alpha-D-Ribose 1-phosphate  (cytosol)
   Genes: ERR1022271.contigs.RAST.CDS.163 or ERR1022271.contigs.RAST.CDS.333

10. Purine-Nucleoside Phosphorylase (Xanthosine), EC 2.4.2.-, 2.4.2.1
   phosphate + xanthosine ⇌ alpha-D-Ribose 1-phosphate + Xanthine  (cytosol)
   Genes: ERR1022271.contigs.RAST.CDS.333 or ERR1022271.contigs.RAST.CDS.163

11. 3, 5-Bisphosphate Nucleotidase, EC 3.1.3.7, 3.1.3.97
   H2O + adenosine 3,5-bismonophosphate(4-) → AMP + phosphate  (cytosol)
   Genes: ERR1022271.contigs.RAST.CDS.1522

12. ATPcytidine 5-Phosphotransferase, EC 2.7.1.213, 2.7.1.48
   ATP + Cytidine → ADP + CMP + H+  (cytosol)
   Genes: ERR1022271.contigs.RAST.CDS.1900 or ERR1022271.contigs.RAST.CDS.425

13. cytidine kinase (GTP), EC 2.7.1.213, 2.7.1.48
   Cytidine + GTP → CMP + GDP + H+  (cytosol)
   Genes: ERR1022271.contigs.RAST.CDS.1900 or ERR1022271.contigs.RAST.CDS.425

14. ITPcytidine 5-phosphotransferase, EC 2.7.4.14
   Cytidine + ITP(3-) → CMP + H+ + IDP(3-)  (cytosol)
   Genes: ERR1022271.contigs.RAST.CDS.2965 or ERR1022271.contigs.RAST.CDS.2994

15. Cytidylate Kinase (CMP), EC 2.7.4.14, 2.7.4.25
   ATP + CMP ⇌ ADP + CDP  (cytosol)
   Genes: ERR1022271.contigs.RAST.CDS.2965 or ERR1022271.contigs.RAST.CDS.2994

16. Cytidylate Kinase (dCMP), EC 2.7.4.13, 2.7.4.14, 2.7.4.25
   ATP + dCMP ⇌ ADP + dCDP  (cytosol)
   Genes: ERR1022271.contigs.RAST.CDS.2994 or ERR1022271.contigs.RAST.CDS.2965

17. Deoxyguanylate Kinase (dGMP:ATP), EC 2.7.4.12, 2.7.4.13, 2.7.4.8
   ATP + dGMP ⇌ ADP + dGDP  (cytosol)
   Genes: ERR1022271.contigs.RAST.CDS.3073

18. Deoxyuridine Kinase (ATP:Deoxyuridine), EC 2.7.1.145, 2.7.1.21
   ATP + Deoxyuridine → ADP + dUMP + H+  (cytosol)
   Genes: ERR1022271.contigs.RAST.CDS.3452

19. Thymidylate Synthase, EC 2.1.1.45
   dUMP + 5,10-Methylenetetrahydrofolate → 7,8-Dihydrofolate + dTMP  (cytosol)
   Genes: ERR1022271.contigs.RAST.CDS.3008

20. DTMP Kinase, EC 2.7.4.12, 2.7.4.13, 2.7.4.9
   ATP + dTMP → ADP + dTDP  (cytosol)

21. Nucleoside-Diphosphate Kinase (ATP:dTDP), EC 2.7.4.6
   ATP + dTDP ⇌ ADP + dTTP  (cytosol)

22. Deoxyuridine Phosphorylase, EC 2.4.2.1, 2.4.2.2, 2.4.2.3, 2.4.2.4
   Deoxyuridine + phosphate ⇌ 2-Deoxy-D-ribose 1-phosphate + uracil  (cytosol)
   Genes: ERR1022271.contigs.RAST.CDS.333 or ERR1022271.contigs.RAST.CDS.163

23. IMP Dehydrogenase, EC 1.1.1.205
   H2O + IMP + NAD+ → H+ + NADH + Xanthosine 5-phosphate  (cytosol)
   Genes: ERR1022271.contigs.RAST.CDS.2721

24. GMP Synthase, EC 6.3.5.2
   ATP + L-glutamine + H2O + Xanthosine 5-phosphate → AMP + L-glutamate + GMP + 2 H+ + Diphosphate  (cytosol)
   Genes: ERR1022271.contigs.RAST.CDS.619 or ERR1022271.contigs.RAST.CDS.618

25. Guanylate Kinase (GMP:ATP), EC 2.7.4.8
   ATP + GMP ⇌ ADP + GDP  (cytosol)
   Genes: ERR1022271.contigs.RAST.CDS.3073

26. guanylate kinase (GMPdATP), EC 2.7.4.8
   dATP + GMP ⇌ dADP + GDP  (cytosol)
   Genes: ERR1022271.contigs.RAST.CDS.3073

27. ATP:AMP Phosphotransferase Ec:2.7.4.11
   ATP + dAMP(2-) ⇌ ADP + dADP  (cytosol)
   Genes: ERR1022271.contigs.RAST.CDS.1825

28. 5-Nucleotidase (GMP), EC 3.1.3.5
   GMP + H2O → Guanosine + phosphate  (cytosol)
   Genes: ERR1022271.contigs.RAST.CDS.2127 or ERR1022271.contigs.RAST.CDS.2126 or ERR1022271.contigs.RAST.CDS.1168

29. 5-Nucleotidase (XMP), EC 3.1.3.5
   H2O + Xanthosine 5-phosphate → phosphate + xanthosine  (cytosol)
   Genes: ERR1022271.contigs.RAST.CDS.1168 or ERR1022271.contigs.RAST.CDS.2127 or ERR1022271.contigs.RAST.CDS.2126

30. Nucleoside-Diphosphate Kinase (ATP:GDP), EC 2.7.4.6
   ATP + GDP ⇌ ADP + GTP  (cytosol)

31. Nucleoside-Diphosphate Kinase (ATP:UDP), EC 2.7.4.6
   ATP + UDP ⇌ ADP + UTP  (cytosol)

32. CTP Synthase (NH3), EC 6.3.4.2
   ATP + Ammonium + UTP → ADP + CTP + 2 H+ + phosphate  (cytosol)
   Genes: ERR1022271.contigs.RAST.CDS.3942

33. ribonucleoside-triphosphate reductase (CTP), EC 1.17.4.2
   CTP + Reduced thioredoxin → dCTP + H2O + Oxidized thioredoxin  (cytosol)
   Genes: ERR1022271.contigs.RAST.CDS.4138

34. UTPcytidine 5-phosphotransferase, EC 2.7.1.48
   Cytidine + UTP → CMP + H+ + UDP  (cytosol)
   Genes: ERR1022271.contigs.RAST.CDS.425 or ERR1022271.contigs.RAST.CDS.1900

35. ribonucleoside-triphosphate reductase (UTP), EC 1.17.4.2
   Reduced thioredoxin + UTP → dUTP + H2O + Oxidized thioredoxin  (cytosol)
   Genes: ERR1022271.contigs.RAST.CDS.4138

36. 5-Nucleotidase (dAMP), EC 3.1.3.5, 3.1.3.89
   dAMP(2-) + H2O → 2-deoxyadenosine + phosphate  (cytosol)
   Genes: ERR1022271.contigs.RAST.CDS.2126 or ERR1022271.contigs.RAST.CDS.2127 or ERR1022271.contigs.RAST.CDS.1168

37. 5-Nucleotidase (AMP), EC 3.1.3.5
   AMP + H2O → Adenosine + phosphate  (cytosol)
   Genes: ERR1022271.contigs.RAST.CDS.1168 or ERR1022271.contigs.RAST.CDS.2126 or ERR1022271.contigs.RAST.CDS.2127

38. 5-Nucleotidase (dGMP), EC 3.1.3.5, 3.1.3.89
   dGMP + H2O → Deoxyguanosine + phosphate  (cytosol)
   Genes: ERR1022271.contigs.RAST.CDS.2126 or ERR1022271.contigs.RAST.CDS.2127 or ERR1022271.contigs.RAST.CDS.1168

39. guanosine-3,5-bis(diphosphate) 3-diphosphatase, EC 3.1.7.2
   H2O + Guanosine 3,5-bis(diphosphate) → GDP + Diphosphate  (cytosol)
   Genes: ERR1022271.contigs.RAST.CDS.1753

40. ribonucleoside-triphosphate reductase (ATP), EC 1.17.4.2
   ATP + Reduced thioredoxin → dATP + H2O + Oxidized thioredoxin  (cytosol)
   Genes: ERR1022271.contigs.RAST.CDS.4138

41. ribonucleoside-triphosphate reductase (GTP), EC 1.17.4.2
   GTP + Reduced thioredoxin → dGTP + H2O + Oxidized thioredoxin  (cytosol)
   Genes: ERR1022271.contigs.RAST.CDS.4138

42. Nucleoside triphosphate tripolyhydrolase, EC 3.1.5.1
   dGTP + H2O → Deoxyguanosine + triphosphate(5-)  (cytosol)
   Genes: ERR1022271.contigs.RAST.CDS.1955

43. adenylate kinase (Inorganic triphosphate), EC 2.7.4.3
   AMP + triphosphate(5-) ⇌ ADP + Diphosphate  (cytosol)
   Genes: ERR1022271.contigs.RAST.CDS.1825

44. Sulfate Adenylyltransferase, EC 2.7.7.4
   ATP + H+ + sulfate → 5-adenylyl sulfate(2-) + Diphosphate  (cytosol)
   Genes: ERR1022271.contigs.RAST.CDS.1519 or ERR1022271.contigs.RAST.CDS.1518

45. Adenylyl-Sulfate Kinase, EC 2.7.1.25
   5-adenylyl sulfate(2-) + ATP → ADP + H+ + Phosphoadenosine phosphosulfate  (cytosol)
   Genes: ERR1022271.contigs.RAST.CDS.1520

46. Thymidine Kinase (ATP:Thymidine), EC 2.7.1.145, 2.7.1.21
   ATP + Thymidine → ADP + dTMP + H+  (cytosol)
   Genes: ERR1022271.contigs.RAST.CDS.3452

47. uridylate kinase (UMP), EC 2.7.4.22
   ATP + UMP → ADP + UDP  (cytosol)

Genes: ERR1022271.contigs.RAST.CDS.1168, ERR1022271.contigs.RAST.CDS.1825, ERR1022271.contigs.RAST.CDS.2971, ERR1022271.contigs.RAST.CDS.1520, ERR1022271.contigs.RAST.CDS.1286, ERR1022271.contigs.RAST.CDS.2566, ERR1022271.contigs.RAST.CDS.1522, ERR1022271.contigs.RAST.CDS.3942, ERR1022271.contigs.RAST.CDS.1900, ERR1022271.contigs.RAST.CDS.425, ERR1022271.contigs.RAST.CDS.2965, ERR1022271.contigs.RAST.CDS.2994, ERR1022271.contigs.RAST.CDS.3073, ERR1022271.contigs.RAST.CDS.3452, ERR1022271.contigs.RAST.CDS.333, ERR1022271.contigs.RAST.CDS.163, ERR1022271.contigs.RAST.CDS.619, ERR1022271.contigs.RAST.CDS.618, ERR1022271.contigs.RAST.CDS.2721, ERR1022271.contigs.RAST.CDS.2127, ERR1022271.contigs.RAST.CDS.2126, ERR1022271.contigs.RAST.CDS.1955, ERR1022271.contigs.RAST.CDS.1753, ERR1022271.contigs.RAST.CDS.4138, ERR1022271.contigs.RAST.CDS.1519, ERR1022271.contigs.RAST.CDS.1518, ERR1022271.contigs.RAST.CDS.3008